Organism: Thermospira aquatica F1F22, genome GCF_023525255.1 (Spirochaetota); 32 of 67 orthologous groups of one pathway present.

- DusA, tRNA-dihydrouridine synthase (COG0042; EC 1.3.1.91): KDW03_RS01175 (WP_271435576.1, 323 aa)
  (1) 5,6-dihydrouridine(20) in tRNA + NADP(+) = uridine(20) in tRNA + NADPH + H(+). (2) 5,6-dihydrouridine(20) in tRNA + NAD(+) = uridine(20) in tRNA + NADH + H(+)
- MiaA, tRNA A37 N6-isopentenylltransferase MiaA (COG0324; EC 2.5.1.75): KDW03_RS05175 (WP_271436478.1, 309 aa)
  adenosine(37) in tRNA + dimethylallyl diphosphate = N(6)-dimethylallyladenosine(37) in tRNA + diphosphate
- MiaB, tRNA A37 methylthiotransferase MiaB (COG0621; EC 2.8.4.3): KDW03_RS02580 (WP_271435839.1, 415 aa), KDW03_RS07305 (WP_271434431.1, 429 aa), KDW03_RS07775 (WP_271434516.1, 440 aa)
  N(6)-dimethylallyladenosine(37) in tRNA + (sulfur carrier)-SH + AH2 + 2 S-adenosyl-L-methionine = 2-methylsulfanyl-N(6)-dimethylallyladenosine(37) in tRNA + (sulfur carrier)-H + 5'-deoxyadenosine + L-methionine + A + S-adenosyl-L-homocysteine + 2 H(+)
- TsaB, tRNA A37 threonylcarbamoyladenosine modification protein TsaB (COG1214): KDW03_RS12120 (WP_271435335.1, 224 aa)
- TsaC, tRNA A37 threonylcarbamoyladenosine synthetase subunit TsaC/SUA5/YrdC (COG0009; EC 2.7.7.87): KDW03_RS02960 (WP_271435911.1, 333 aa)
  L-threonine + hydrogencarbonate + ATP = L-threonylcarbamoyladenylate + diphosphate + H2O
- TsaD, tRNA A37 threonylcarbamoyltransferase TsaD (COG0533; EC 2.3.1.234): KDW03_RS04695 (WP_271436235.1, 341 aa)
  L-threonylcarbamoyladenylate + adenosine(37) in tRNA = N(6)-L-threonylcarbamoyladenosine(37) in tRNA + AMP + H(+)
- TsaE, tRNA A37 threonylcarbamoyladenosine biosynthesis protein TsaE (COG0802): KDW03_RS09965 (WP_271434929.1, 149 aa)
- TcdA, tRNA A37 threonylcarbamoyladenosine dehydratase (COG1179): KDW03_RS03895 (WP_271436090.1, 251 aa)
- TrmB, tRNA G46 N7-methylase TrmB (COG0220; EC 2.1.1.33): KDW03_RS05230 (WP_271436333.1, 208 aa)
  guanosine(46) in tRNA + S-adenosyl-L-methionine = N(7)-methylguanosine(46) in tRNA + S-adenosyl-L-homocysteine
- TrmD, tRNA G37 N-methylase TrmD (COG0336; EC 2.1.1.228): KDW03_RS07750 (WP_271434511.1, 268 aa)
  guanosine(37) in tRNA + S-adenosyl-L-methionine = N(1)-methylguanosine(37) in tRNA + S-adenosyl-L-homocysteine + H(+)
- MnmA, tRNA U34 2-thiouridine synthase MnmA/TrmU, contains the PP-loop ATPase domain (COG0482; EC 2.8.1.13): KDW03_RS02985 (WP_271435916.1, 352 aa)
  S-sulfanyl-L-cysteinyl-[protein] + uridine(34) in tRNA + AH2 + ATP = 2-thiouridine(34) in tRNA + L-cysteinyl-[protein] + A + AMP + diphosphate + H(+)
- MnmE, tRNA U34 5-carboxymethylaminomethyl modifying GTPase MnmE/TrmE (COG0486): KDW03_RS02410 (WP_271435805.1, 457 aa), KDW03_RS08645 (WP_271434684.1, 66 aa)
- MnmG, tRNA U34 5-carboxymethylaminomethyl modifying enzyme MnmG/GidA (COG0445): KDW03_RS11390 (WP_271435198.1, 629 aa)
- PcnB, tRNA nucleotidyltransferase/poly(A) polymerase (COG0617; EC 2.7.7.72): KDW03_RS10365 (WP_271435003.1, 495 aa)
  a tRNA precursor + 2 CTP + ATP = a tRNA with a 3' CCA end + 3 diphosphate
- QueA, S-adenosylmethionine:tRNA-ribosyltransferase-isomerase (queuine synthetase) (COG0809; EC 2.4.99.17): KDW03_RS02445 (WP_271435812.1, 359 aa)
  7-aminomethyl-7-carbaguanosine(34) in tRNA + S-adenosyl-L-methionine = epoxyqueuosine(34) in tRNA + adenine + L-methionine + 2 H(+)
- QueC, 7-cyano-7-deazaguanine synthase (queuosine biosynthesis) (COG0603; EC 6.3.4.20): KDW03_RS08870 (WP_271434725.1, 229 aa)
  7-carboxy-7-carbaguanine + NH4(+) + 2 ATP = 7-cyano-7-carbaguanine + 2 AMP + 2 diphosphate + 2 H(+)
- QueD, 6-pyruvoyl-tetrahydropterin synthase (COG0720; EC 4.1.2.50): KDW03_RS09415 (WP_271434827.1, 120 aa)
  7,8-dihydroneopterin 3'-triphosphate + H2O = 6-carboxy-5,6,7,8-tetrahydropterin + triphosphate + acetaldehyde + 2 H(+)
- QueE, 7-carboxy-7-deazaguanine synthase NrdG/QueE (COG0602; EC:4.3.99.3): KDW03_RS10640 (WP_271435053.1, 240 aa)
  6-carboxy-5,6,7,8-tetrahydropterin + H(+) = 7-carboxy-7-carbaguanine + NH4(+)
- QueFC, NADPH-dependent 7-cyano-7-deazaguanine reductase QueF, C-terminal domain (COG0780; EC 1.7.1.13): KDW03_RS11040 (WP_271435130.1, 136 aa)
  7-aminomethyl-7-carbaguanine + 2 NADP(+) = 7-cyano-7-carbaguanine + 2 NADPH + 3 H(+)
- Gcd14, tRNA A58 N-methylase Trm61 (COG2519; EC 2.1.1.220): KDW03_RS04000 (WP_271436109.1, 263 aa)
  adenosine(58) in tRNA + S-adenosyl-L-methionine = N(1)-methyladenosine(58) in tRNA + S-adenosyl-L-homocysteine + H(+)
- SpoU, tRNA G18 (ribose-2'-O)-methylase SpoU (COG0566; EC 2.1.1.34): KDW03_RS01410 (WP_271435620.1, 275 aa), KDW03_RS06195 (WP_271434224.1, 242 aa)
  guanosine(18) in tRNA + S-adenosyl-L-methionine = 2'-O-methylguanosine(18) in tRNA + S-adenosyl-L-homocysteine + H(+)
- Tgt, Queuine/archaeosine tRNA-ribosyltransferase (COG0343; EC 2.4.2.29): KDW03_RS11440 (WP_271435208.1, 383 aa)
  7-aminomethyl-7-carbaguanine + guanosine(34) in tRNA = 7-aminomethyl-7-carbaguanosine(34) in tRNA + guanine
- TilS, tRNA(Ile)-lysidine synthase TilS/MesJ or tRNA-C32 2-thiocytidine synthase TtcA (COG0037; EC 6.3.4.19;EC 2.8.1.-): KDW03_RS02225 (WP_271435773.1, 263 aa), KDW03_RS04725 (WP_271436240.1, 232 aa), KDW03_RS10855 (WP_271435093.1, 308 aa), KDW03_RS12165 (WP_271435344.1, 460 aa)
  cytidine(34) in tRNA(Ile2) + L-lysine + ATP = lysidine(34) in tRNA(Ile2) + AMP + diphosphate + H(+)
- TrmA, tRNA/tmRNA/rRNA uracil-C5-methylase, TrmA/RlmC/RlmD family (COG2265; EC 2.1.1.35;EC 2.1.1.189;EC 2.1.1.190): KDW03_RS10245 (WP_271434979.1, 411 aa)
  uridine(54) in tRNA + S-adenosyl-L-methionine = 5-methyluridine(54) in tRNA + S-adenosyl-L-homocysteine + H(+); uridine(747) in 23S rRNA + S-adenosyl-L-methionine = 5-methyluridine(747) in 23S rRNA + S-adenosyl-L-homocysteine + H(+); uridine(1939) in 23S rRNA + S-adenosyl-L-methionine = 5-methyluridine(1939) in 23S rRNA + S-adenosyl-L-homocysteine + H(+)
- TrmJ, tRNA-C32,U32 (ribose-2'-O)-methylase TrmJ or a related methyltransferase (COG0565; EC 2.1.1.200): KDW03_RS04655 (WP_271436227.1, 250 aa)
  (1) cytidine(32) in tRNA + S-adenosyl-L-methionine = 2'-O-methylcytidine(32) in tRNA + S-adenosyl-L-homocysteine + H(+). (2) uridine(32) in tRNA + S-adenosyl-L-methionine = 2'-O-methyluridine(32) in tRNA + S-adenosyl-L-homocysteine + H(+)
- CmoM, tRNA-U34 5-carboxymethoxyuridine methylase CmoM (COG2227; EC:2.1.1.-): KDW03_RS01100 (WP_271435562.1, 197 aa), KDW03_RS01170 (WP_271435575.1, 258 aa), KDW03_RS03655 (WP_271436044.1, 238 aa), KDW03_RS05595 (WP_271436403.1, 140 aa), KDW03_RS06980 (WP_271434374.1, 239 aa), KDW03_RS10480 (WP_271435026.1, 300 aa)
- TrmN6, tRNA1(Val) A37 N6-methylase TrmN6 (COG4123; EC 2.1.1.223): KDW03_RS01305 (WP_271435600.1, 243 aa)
  adenosine(37) in tRNA1(Val) + S-adenosyl-L-methionine = N(6)-methyladenosine(37) in tRNA1(Val) + S-adenosyl-L-homocysteine + H(+)
- TrmR, tRNA 5-hydroxyU34 O-methylase TrmR/YrrM (COG4122; EC 2.1.1.-): KDW03_RS02295 (WP_271435786.1, 200 aa)
- TruA, tRNA-U38,U39,U40 pseudouridine synthase TruA (COG0101; EC 5.4.99.12): KDW03_RS02415 (WP_271435806.1, 245 aa), KDW03_RS10885 (WP_271435099.1, 267 aa)
  uridine(38/39/40) in tRNA = pseudouridine(38/39/40) in tRNA
- TruB, tRNA-U55 pseudouridine synthase TruB (COG0130; EC 5.4.99.25): KDW03_RS00360 (WP_271435426.1, 291 aa)
  uridine(55) in tRNA = pseudouridine(55) in tRNA
- TruD, tRNA(Glu) U13 pseudouridine synthase TruD (COG0585; EC 5.4.99.27): KDW03_RS02990 (WP_271435917.1, 384 aa)
  uridine(13) in tRNA = pseudouridine(13) in tRNA
- Tyw1, Wyosine [tRNA(Phe)-imidazoG37] synthetase (COG0731; EC 4.1.3.44): KDW03_RS08850 (WP_271434721.1, 319 aa)
  N(1)-methylguanosine(37) in tRNA(Phe) + pyruvate + S-adenosyl-L-methionine = 4-demethylwyosine(37) in tRNA(Phe) + 5'-deoxyadenosine + L-methionine + CO2 + H2O
Not found in this genome: MiaE (COG4445), Bud32 (COG3642), Pcc1 (COG2892), Trm11 (COG1041), MnmC (COG4121), QueG (COG1600), CCA1 (COG1746), Cgi121 (COG1617), Pus10 (COG1258), SEN2 (COG1676), SelU (COG2603), TadA (COG0590), Tan1 (COG1818), RluF (COG1187), Thg1 (COG4021), TiaS (COG1571), TmcA (COG1444), TmcAL (COG1323), Trl1 (COG5324), Trm4 (COG0144), Trm5 (COG2520), Trm7 (COG0293), TrmFO (COG1206), Dcm (COG0270), CmoB (COG0500), TapT (COG1187), TrmK (COG2384), TrmL (COG0219), TrmO (COG1720), TrmY (COG1901), Trm1 (COG1867), Trm10 (COG2419), Trm14 (COG0116), Tyw3 (COG1590),  (COG2117)

Pathway or system: tRNA modification.
